Pathway: Folate biosynthesis - Liberibacter crescens
KEGG pathway lcc00790
Organism: Liberibacter crescens (Prokaryotes > Bacteria > Alphaproteobacteria > Liberibacter)
Derived from the reference map by orthology, which does not show that the pathway is active here.
Class: Metabolism > Metabolism of cofactors and vitamins

[PreQ1 biosynthesis, GTP => 7-Aminomethyl-7-deazaguanine (module M00988, complete in this genome)]
Step 1: GTP => Formamidopyrimidine nucleoside triphosphate. GTP + H2O <=> Formamidopyrimidine nucleoside triphosphate (R00428, EC 3.5.4.16). Catalysed by GTP cyclohydrolase IA: B488_10430.
Step 2: Formamidopyrimidine nucleoside triphosphate => 2,5-Diaminopyrimidine nucleoside triphosphate. Formamidopyrimidine nucleoside triphosphate + H2O <=> 2,5-Diaminopyrimidine nucleoside triphosphate + Formate (R05046, EC 3.5.4.16). Catalysed by GTP cyclohydrolase IA: B488_10430.
Step 3: 2,5-Diaminopyrimidine nucleoside triphosphate <=> 2,5-Diamino-6-(5'-triphosphoryl-3',4'-trihydroxy-2'-oxopentyl)-amino-4-oxopyrimidine (R05048, EC 3.5.4.16). Catalysed by GTP cyclohydrolase IA: B488_10430.
Step 4: 2,5-Diamino-6-(5'-triphosphoryl-3',4'-trihydroxy-2'-oxopentyl)-amino-4-oxopyrimidine => 7,8-Dihydroneopterin 3'-triphosphate. 7,8-Dihydroneopterin 3'-triphosphate + H2O <=> 2,5-Diamino-6-(5'-triphosphoryl-3',4'-trihydroxy-2'-oxopentyl)-amino-4-oxopyrimidine (R04639, EC 3.5.4.16). Catalysed by GTP cyclohydrolase IA: B488_10430.
Step 5: 7,8-Dihydroneopterin 3'-triphosphate => 6-Carboxy-5,6,7,8-tetrahydropterin. 7,8-Dihydroneopterin 3'-triphosphate + H2O <=> 6-Carboxy-5,6,7,8-tetrahydropterin + Acetaldehyde + Triphosphate (R09959, EC 4.1.2.50). Catalysed by 6-pyruvoyltetrahydropterin/6-carboxytetrahydropterin synthase: B488_07620.
Step 6: 6-Carboxy-5,6,7,8-tetrahydropterin => 7-Carboxy-7-carbaguanine. 6-Carboxy-5,6,7,8-tetrahydropterin <=> 7-Carboxy-7-carbaguanine + Ammonia (R10002, EC 4.3.99.3). Catalysed by 7-carboxy-7-deazaguanine synthase: B488_07020.
Step 7: 7-Carboxy-7-carbaguanine => 7-Cyano-7-carbaguanine. 2 ATP + Ammonia + 7-Carboxy-7-carbaguanine <=> 2 AMP + 2 Diphosphate + 7-Cyano-7-carbaguanine (R09978, EC 6.3.4.20). Catalysed by 7-cyano-7-deazaguanine synthase: B488_07630.
Step 8: 7-Cyano-7-carbaguanine => 7-Aminomethyl-7-carbaguanine. 7-Aminomethyl-7-carbaguanine + 2 NADP+ <=> 7-Cyano-7-carbaguanine + 2 NADPH + 2 H+ (R07605, EC 1.7.1.13). Catalysed by 7-cyano-7-deazaguanine reductase: B488_10830.

[Tetrahydrofolate biosynthesis, GTP => THF (module M00126, partly present)]
Step 1: GTP => Formamidopyrimidine nucleoside triphosphate. Reaction R00428 (B488_10430), as in step 1 of module M00988.
Step 2: Formamidopyrimidine nucleoside triphosphate => 2,5-Diaminopyrimidine nucleoside triphosphate. Reaction R05046 (B488_10430), as in step 2 of module M00988.
Step 3: 2,5-Diaminopyrimidine nucleoside triphosphate => 2,5-Diamino-6-(5'-triphosphoryl-3',4'-trihydroxy-2'-oxopentyl)-amino-4-oxopyrimidine. Reaction R05048 (B488_10430), as in step 3 of module M00988.
Step 4: 2,5-Diamino-6-(5'-triphosphoryl-3',4'-trihydroxy-2'-oxopentyl)-amino-4-oxopyrimidine => 7,8-Dihydroneopterin 3'-triphosphate. Reaction R04639 (B488_10430), as in step 4 of module M00988.
Step 5: 7,8-Dihydroneopterin 3'-triphosphate => Dihydroneopterin phosphate. Reaction R04638. No gene is listed for this step.
Step 6: Dihydroneopterin phosphate => 7,8-Dihydroneopterin. Reaction R04621. No gene is listed for this step.
Step 7: 7,8-Dihydroneopterin => 6-(Hydroxymethyl)-7,8-dihydropterin. 7,8-Dihydroneopterin <=> Glycolaldehyde + 6-(Hydroxymethyl)-7,8-dihydropterin (R03504, EC 4.1.2.25). Catalysed by 7,8-dihydroneopterin aldolase/epimerase/oxygenase: B488_08100.
Step 8: 6-(Hydroxymethyl)-7,8-dihydropterin => 6-Hydroxymethyl-7,8-dihydropterin diphosphate. ATP + 6-(Hydroxymethyl)-7,8-dihydropterin <=> AMP + 6-Hydroxymethyl-7,8-dihydropterin diphosphate (R03503, EC 2.7.6.3). Catalysed by 2-amino-4-hydroxy-6-hydroxymethyldihydropteridine diphosphokinase: B488_08090.
Step 9: From the product of step 7: 6-(Hydroxymethyl)-7,8-dihydropterin => Dihydropteroate. 6-(Hydroxymethyl)-7,8-dihydropterin + 4-Aminobenzoate <=> Dihydropteroate + H2O (R03066, EC 2.5.1.15). Catalysed by dihydropteroate synthase: B488_08110.
Step 10: From the product of step 8: 6-Hydroxymethyl-7,8-dihydropterin diphosphate => Dihydropteroate. 6-Hydroxymethyl-7,8-dihydropterin diphosphate + 4-Aminobenzoate <=> Diphosphate + Dihydropteroate (R03067, EC 2.5.1.15). Catalysed by dihydropteroate synthase: B488_08110.
Step 11: Dihydropteroate => Dihydrofolate. ATP + Dihydropteroate + L-Glutamate <=> ADP + Orthophosphate + Dihydrofolate (R02237, EC 6.3.2.12, 6.3.2.17). Catalysed by dihydrofolate synthase / folylpolyglutamate synthase: B488_13660.
Step 12: Dihydrofolate <=> Tetrahydrofolate. Tetrahydrofolate + NAD+ <=> Dihydrofolate + NADH + H+ (R00936, EC 1.5.1.3). Catalysed by dihydrofolate reductase: B488_06350. Alternatively: Tetrahydrofolate + NADP+ <=> Dihydrofolate + NADPH + H+ (R00939, EC 1.5.1.3). Catalysed by dihydrofolate reductase: B488_06350.

[Further reactions]
* GTP => 2,5-Diamino-6-(5-phospho-D-ribosylamino)pyrimidin-4(3H)-one. GTP + 4 H2O <=> Formate + 2,5-Diamino-6-(5-phospho-D-ribosylamino)pyrimidin-4(3H)-one + 2 Orthophosphate (R00425, EC 3.5.4.25). Catalysed by 3,4-dihydroxy 2-butanone 4-phosphate synthase / GTP cyclohydrolase II: B488_02240.
* 7,8-Dihydroneopterin 3'-triphosphate => 6-Pyruvoyltetrahydropterin. 7,8-Dihydroneopterin 3'-triphosphate <=> 6-Pyruvoyltetrahydropterin + Triphosphate (R04286, EC 4.2.3.12). Catalysed by 6-pyruvoyltetrahydropterin/6-carboxytetrahydropterin synthase: B488_07620.
* 7,8-Dihydroneopterin => 7,8-Dihydroxanthopterin. 7,8-Dihydroneopterin + Oxygen <=> 7,8-Dihydroxanthopterin + Formate + Glycolaldehyde (R11037, EC 1.13.11.81). Catalysed by 7,8-dihydroneopterin aldolase/epimerase/oxygenase: B488_08100.
* 7,8-Dihydroneopterin <=> 7,8-Dihydromonapterin (R11073, EC 5.1.99.8). Catalysed by 7,8-dihydroneopterin aldolase/epimerase/oxygenase: B488_08100.
* Dihydrofolate <=> Folate. Dihydrofolate + NAD+ <=> Folate + NADH + H+ (R02235, EC 1.5.1.3). Catalysed by dihydrofolate reductase: B488_06350.
* Folate => Tetrahydrofolate. Tetrahydrofolate + 2 NAD+ <=> Folate + 2 NADH + 2 H+ (R00937, EC 1.5.1.3). Catalysed by dihydrofolate reductase: B488_06350.
* Tetrahydrofolate <=> THF-L-glutamate. ATP + Tetrahydrofolate + L-Glutamate <=> ADP + Orthophosphate + THF-L-glutamate (R00942, EC 6.3.2.17). Catalysed by dihydrofolate synthase / folylpolyglutamate synthase: B488_13660.
* Folate => Tetrahydrofolate. Tetrahydrofolate + 2 NADP+ <=> Folate + 2 NADPH + 2 H+ (R00940, EC 1.5.1.3). Catalysed by dihydrofolate reductase: B488_06350.
* Dihydrofolate <=> Folate. Dihydrofolate + NADP+ <=> Folate + NADPH + H+ (R02236, EC 1.5.1.3). Catalysed by dihydrofolate reductase: B488_06350.
* 7,8-Dihydrobiopterin => Tetrahydrobiopterin. Tetrahydrobiopterin + NADP+ <=> 7,8-Dihydrobiopterin + NADPH + H+ (R11765, EC 1.5.1.3). Catalysed by dihydrofolate reductase: B488_06350.
* Chorismate => 4-Amino-4-deoxychorismate. Chorismate + L-Glutamine <=> 4-Amino-4-deoxychorismate + L-Glutamate (R01716, EC 2.6.1.85). Catalysed by para-aminobenzoate synthetase component II: B488_10810; para-aminobenzoate synthetase component I: B488_05820.
* THF-polyglutamate <=> THF-polyglutamate. ATP + THF-polyglutamate(n) + L-Glutamate <=> ADP + Orthophosphate + THF-polyglutamate(n+1) (R04241, EC 6.3.2.17). Catalysed by dihydrofolate synthase / folylpolyglutamate synthase: B488_13660.

[Modules complete in this genome]
* PreQ1 biosynthesis, GTP => 7-Aminomethyl-7-deazaguanine (M00988)
